Pyrimidine biosynthesis in Halohasta litchfieldiae tADL

Genome GCF_002788215.1 (Euryarchaeota); 9 of 10 orthologous groups present.

- PyrB, Asparta (COG0540; Hte carbamoyltransferase, catalytic subunit): HALTADL_RS14875 (WP_089670856.1, 306 aa)
- AllB, Dihydroorotase (COG0044; EC 3.5.2.3): HALTADL_RS04010 (WP_089672820.1, 442 aa), HALTADL_RS12775 (WP_089671121.1, 458 aa)
  (S)-dihydroorotate + H2O = N-carbamoyl-L-aspartate + H(+)
- PyrD, Dihydroorotate dehydrogenase (COG0167; EC 1.3.5.2): HALTADL_RS10615 (WP_089672011.1, 352 aa)
  (S)-dihydroorotate + a quinone = orotate + a quinol
- PyrE, Orotate phosphoribosyltransferase (COG0461; EC 2.4.2.10): HALTADL_RS08445 (WP_089670728.1, 173 aa)
  orotidine 5'-phosphate + diphosphate = orotate + 5-phospho-alpha-D-ribose 1-diphosphate
- PyrF, Orotidine-5'-phosphate decarboxylase (COG0284; EC 4.1.1.23): HALTADL_RS12480 (WP_089671067.1, 271 aa)
  orotidine 5'-phosphate + H(+) = UMP + CO2
- Adk, Adenylate kinase (COG0563; EC 2.7.4.3): HALTADL_RS14315 (WP_089670958.1, 205 aa)
  AMP + ATP = 2 ADP
- PyrH, Uridylate kinase (COG0528; EC 2.7.4.22): HALTADL_RS05655 (WP_089671190.1, 239 aa)
  UMP + ATP = UDP + ADP
- Ndk, Nucleoside diphosphate kinase (COG0105; EC 2.7.4.6): HALTADL_RS00850 (WP_089671550.1, 154 aa), HALTADL_RS05455 (WP_089671228.1, 151 aa)
  (1) a ribonucleoside 5'-diphosphate + ATP = a ribonucleoside 5'-triphosphate + ADP. (2) a 2'-deoxyribonucleoside 5'-diphosphate + ATP = a 2'-deoxyribonucleoside 5'-triphosphate + ADP
- PyrG, CTP synthase (UTP-ammonia lyase) (COG0504; EC 6.3.4.2): HALTADL_RS11210 (WP_089672458.1, 554 aa)
  UTP + L-glutamine + ATP + H2O = CTP + L-glutamate + ADP + phosphate + 2 H(+)
Not found in this genome: PyrC (COG0418)
